One subsystem of EMBL GEMs Dolichospermum circinale AWQC310F, a genome-scale metabolic model of Dolichospermum circinale AWQC310F: 3 reactions and 3 genes.
The model file names no subsystems; reactions are grouped by the subsystem or pathway that their identifiers have in BiGG, VMH, KEGG or MetaCyc, so a group may be only a fragment of its pathway.

1. ACP1 FMN, EC 3.1.3.2
   FMN + H2O => Phosphate + Riboflavin  (cytosol)
   Genes: WP_028084997.1

2. GTP cyclohydrolase II
   GTP + 3 H2O => Formate + 2 H+ + Diphosphate + 2 5 Diamino 6 hydroxy 4 5 phosphoribosylamino pyrimidine  (cytosol)
   Genes: WP_028084572.1

3. Diaminohydroxyphosphoribosylaminopyrimidine deaminase
   H+ + H2O + 2 5 Diamino 6 hydroxy 4 5 phosphoribosylamino pyrimidine => 5-Amino-6-(5'-phosphoribosylamino)uracil + Ammonium  (cytosol)
   Genes: WP_028085145.1

Genes: WP_028084997.1, WP_028085145.1, WP_028084572.1

Subsystem: Riboflavin metabolism